Organism: gamma proteobacterium SS-5, genome GCA_009497875.2 (Gammaproteobacteria); 7 of 8 orthologous groups of one pathway present.

- NtpA, Archaeal/vacuolar-type H+-ATPase catalytic subunit A/Vma1 (COG1155; EC 7.1.2.2): D5125_00260 (QFY88036.1, 609 aa)
- NtpB, Archaeal/vacuolar-type H+-ATPase subunit B/Vma2 (COG1156; EC 7.1.2.2): D5125_00265 (QFY88037.1, 467 aa)
- NtpI, Archaeal/vacuolar-type H+-ATPase subunit I/STV1 (COG1269; EC 7.1.2.2): D5125_00240 (QFY88032.2, 658 aa)
- NtpE, Archaeal/vacuolar-type H+-ATPase subunit E/Vma4 (COG1390; EC 7.1.2.2): D5125_00255 (QFY88035.1, 210 aa)
- NtpD, Archaeal/vacuolar-type H+-ATPase subunit D/Vma8 (COG1394; EC 7.1.2.2): D5125_00270 (QFY88038.1, 208 aa)
- NtpF, Archaeal/vacuolar-type H+-ATPase subunit F/Vma7 (COG1436; EC 7.1.2.2): D5125_00250 (QFY88034.2, 108 aa)
- NtpC, Archaeal/vacuolar-type H+-ATPase subunit C/Vma6 (COG1527; EC 7.1.2.2): D5125_00235 (QFY88031.1, 380 aa)
Not found in this genome: NtpH (COG2811)

Pathway or system: A/V-type ATP synthase.
